A KEGG organism pathway
Organism: Thermohahella caldifontis (Prokaryotes > Bacteria > other Gammaproteobacteria > Thermohahella)
Projected from a reference pathway through KEGG orthologs, so not all of it need apply to this organism.
Only part of this genome's gene assignments is listed here.

Interactions and regulation (reference wiring, genes placed by orthology):
* lpxA activates KDO2-lipid A.

Genes:
* lpxA (AAIA72_05900): UDP-N-acetylglucosamine acyltransferase [K00677; EC 2.3.1.129]
* AAIA72_08750: efflux RND transporter periplasmic adaptor subunit [K03585]
* AAIA72_08970: trypsin-like peptidase domain-containing protein [K04771; EC 3.4.21.107]
* AAIA72_13590: response regulator transcription factor [K07660]

This pathway is Cationic antimicrobial peptide (CAMP) resistance - Thermohahella caldifontis.
KEGG pathway tcd01503
Class: Human Diseases > Drug resistance: antimicrobial
